# Cytoskeleton organisation > microfilament network > actin polymerisation

Organism: Chenopodium quinoa
Source: MapMan bin assignment (MapMan store resource 546)

Cytoskeleton organisation > microfilament network > actin polymerisation > Arp2/3 actin polymerization initiation complex (17):
aur62002182-ra aur62002643-ra aur62003414-ra aur62005525-ra aur62007725-ra aur62011203-ra aur62013284-ra aur62013728-ra aur62015528-ra aur62016205-ra aur62023426-ra aur62024003-ra aur62024212-ra aur62026563-ra aur62029428-ra aur62031794-ra aur62039283-ra

Cytoskeleton organisation > microfilament network > actin polymerisation > SCAR/WAVE ARP2/3-activating complex (16):
- aur62002745-ra
- aur62021473-ra
- aur62022631-ra
- aur62005889-ra
- aur62007430-ra
- aur62010963-ra
- aur62004425-ra
- aur62002743-ra
- aur62000642-ra
- aur62026356-ra
- aur62041742-ra
- aur62031207-ra
- aur62019414-ra
- aur62027678-ra
- aur62037395-ra
- aur62006080-ra

Cytoskeleton organisation > microfilament network > actin polymerisation > profilin actin nucleation protein (10):
- aur62042733-ra
- aur62040218-ra
- aur62010871-ra
- aur62021384-ra
- aur62009219-ra
- aur62010873-ra
- aur62021386-ra
- aur62032542-ra
- aur62040219-ra
- aur62009220-ra

Cytoskeleton organisation > microfilament network > actin polymerisation > fimbrin actin-crosslinking factor (6):
- aur62008120-ra
- aur62015094-ra
- aur62028698-ra
- aur62015916-ra
- aur62017554-ra
- aur62024754-ra

Cytoskeleton organisation > microfilament network > actin polymerisation > villin actin-crosslinking factor (6):
- aur62001656-ra
- aur62020121-ra
- aur62021324-ra
- aur62024454-ra
- aur62026043-ra
- aur62033241-ra

Cytoskeleton organisation > microfilament network > actin polymerisation > formin actin filament elongation factor activities (22):
- aur62008469-ra
- aur62025134-ra
- aur62040251-ra
- aur62003995-ra
- aur62039746-ra
- aur62023765-ra
- aur62007418-ra
- aur62005193-ra
- aur62012479-ra
- aur62002425-ra
- aur62000776-ra
- aur62015632-ra
- aur62026311-ra
- aur62021624-ra
- aur62028632-ra
- aur62029240-ra
- aur62027314-ra
- aur62008056-ra
- aur62031605-ra
- aur62026506-ra
- aur62042694-ra
- aur62043253-ra

Cytoskeleton organisation > microfilament network > actin polymerisation > actin capping protein heterodimer (5):
aur62000762-ra, aur62005207-ra, aur62022308-ra, aur62032105-ra, aur62034931-ra

Cytoskeleton organisation > microfilament network > actin polymerisation > actin-depolymerizing factor (ADF) (15):
- aur62001826-ra
- aur62002134-ra
- aur62004335-ra
- aur62009613-ra
- aur62010058-ra
- aur62011876-ra
- aur62013050-ra
- aur62015576-ra
- aur62015972-ra
- aur62021177-ra
- aur62024719-ra
- aur62033304-ra
- aur62038378-ra
- aur62040949-ra
- aur62043398-ra

Identifier: 20.2.2
Parent bin: Cytoskeleton organisation > microfilament network
Child terms with annotated genes: Cytoskeleton organisation > microfilament network > actin polymerisation > Arp2/3 actin polymerization initiation complex (17); Cytoskeleton organisation > microfilament network > actin polymerisation > SCAR/WAVE ARP2/3-activating complex (16); Cytoskeleton organisation > microfilament network > actin polymerisation > profilin actin nucleation protein (10); Cytoskeleton organisation > microfilament network > actin polymerisation > fimbrin actin-crosslinking factor (6); Cytoskeleton organisation > microfilament network > actin polymerisation > villin actin-crosslinking factor (6); Cytoskeleton organisation > microfilament network > actin polymerisation > formin actin filament elongation factor activities (22); Cytoskeleton organisation > microfilament network > actin polymerisation > actin capping protein heterodimer (5); Cytoskeleton organisation > microfilament network > actin polymerisation > actin-depolymerizing factor (ADF) (15)
